Canavanine biosynthesis

Organism: Musa acuminata
Source: Plant Reactome R-MAC-1119444; GO: amino acid biosynthetic process (GO:0008652)

Inferred computationally, by protein orthology, from the curated rice pathway; names of forms and residue numbers follow that pathway's proteins.

Part of: Amino acid biosynthesis

Steps in order:

Step 1. L-canaline+carbamoyl-phosphate->O-ureidohomoserine+phosphate
Equation: L-canaline + CAP -> O-ureidohomoserine + Pi
Compartment: cytosol
Catalyst: Ornithine carbamoyltransferase, ornithine carbamoyltransferase activity (EC 2.1.3.3)
Where:
  CAP = carbamoyl phosphate(2-)
  Ornithine carbamoyltransferase = any of Ma03_g29260, Ma06_g10580
Next: step 2

Step 2. O-ureidohomoserine+L-aspartate+ATP->canavaninosuccinate+AMP+diphosphate
Equation: O-ureidohomoserine + L-Asp + ATP -> canavaninosuccinate + AMP + PPi
Compartment: cytosol
Catalyst: Ma02_g22830, argininosuccinate synthase activity (EC 6.3.4.5)
Where:
  L-Asp = L-aspartate(1-)

Participating genes (3): Ma02_g22830, Ma03_g29260, Ma06_g10580